Histidine metabolism in Photobacterium sanctipauli A 394
Subsystem of EMBL GEMs Photobacterium sanctipauli A 394, a genome-scale metabolic model of Photobacterium sanctipauli A 394. It holds 15 reactions and 17 genes.
The model file names no subsystems; reactions are grouped by the subsystem or pathway that their identifiers have in BiGG, VMH, KEGG or MetaCyc, so a group may be only a fragment of its pathway.

reaction | equation | compartment | EC | gene rule | PMID
Allantoate amidinohydrolase  reversible | Allantoate + H2O ⇌ (-)-Ureidoglycolate + Urea | cytosol | 3.5.3.4 | WP_036826529.1 | -
Phosphoribosylpyrophosphate synthetase | ATP + Alpha-D-Ribose 5-phosphate ⇌ AMP + H+ + 5-Phospho-alpha-D-ribose 1-diphosphate | cytosol | 2.7.6.1 | WP_036816235.1 or WP_081878892.1 | -
ATP phosphoribosyltransferase | ATP + 5-Phospho-alpha-D-ribose 1-diphosphate → Diphosphate + 1-(5-Phosphoribosyl)-ATP | cytosol | 2.4.2.17 | WP_036818100.1 | -
Phosphoribosyl-ATP pyrophosphatase | H2O + 1-(5-Phosphoribosyl)-ATP → H+ + Diphosphate + 1-(5-Phosphoribosyl)-AMP | cytosol | 3.6.1.31 | WP_036818110.1 | -
Phosphoribosyl-AMP cyclohydrolase | H2O + 1-(5-Phosphoribosyl)-AMP → 1-(5-Phosphoribosyl)-5-[(5-phosphoribosylamino)methylideneamino]imidazole-4-carboxamide | cytosol | 3.5.4.19 | WP_036818110.1 | -
1-(5-phosphoribosyl)-5-[(5-phosphoribosylamino)methylideneamino)imidazole-4-carboxamide isomerase | 1-(5-Phosphoribosyl)-5-[(5-phosphoribosylamino)methylideneamino]imidazole-4-carboxamide ⇌ 5-[(5-phospho-1-deoxyribulos-1-ylamino)methylideneamino]-1-(5-phosphoribosyl)imidazole-4-carboxamide | cytosol | 5.3.1.16 | WP_036818107.1 | -
Imidazole-glycerol-3-phosphate synthase | L-Glutamine + 5-[(5-phospho-1-deoxyribulos-1-ylamino)methylideneamino]-1-(5-phosphoribosyl)imidazole-4-carboxamide → 5-Amino-1-(5-Phospho-D-ribosyl)imidazole-4-carboxamide + D-erythro-1-(Imidazol-4-yl)glycerol 3-phosphate + L-Glutamate + H+ | cytosol | 4.1.3.- | WP_036818105.1 and WP_036818109.1 | -
Imidazoleglycerol-phosphate dehydratase | D-erythro-1-(Imidazol-4-yl)glycerol 3-phosphate → H2O + 3-(Imidazol-4-yl)-2-oxopropyl phosphate | cytosol | 4.2.1.19 | WP_036818104.1 | -
Histidinol-phosphate transaminase | L-Glutamate + 3-(Imidazol-4-yl)-2-oxopropyl phosphate → 2-Oxoglutarate + L-Histidinol phosphate | cytosol | 2.6.1.9 | WP_036816564.1 or WP_036818102.1 | -
Histidinol-phosphatase | H2O + L-Histidinol phosphate → L-Histidinol + Phosphate | cytosol | 3.1.3.15 | WP_036818104.1 | -
Histidinol dehydrogenase | H2O + L-Histidinol + 2 NAD+ → 3 H+ + L-Histidine + 2 NADH | cytosol | 1.1.1.23 | WP_036818101.1 or WP_036832591.1 | -
Histidase r | L-Histidine → Ammonium + Urocanate | cytosol | 4.3.1.3 | WP_036827595.1 | -
Urocanase | H2O + Urocanate → 4-Imidazolone-5-propanoate | cytosol | 4.2.1.49 | WP_036832356.1 | -
Imidazolonepropionase | H2O + 4-Imidazolone-5-propanoate → H+ + N-Formimidoyl-L-glutamate | cytosol | 3.5.2.7 | WP_081879154.1 | -
Formimidoylglutamase | H+ + H2O + N-Formimidoyl-L-glutamate → L-Glutamate + Formamide | cytosol | 3.5.3.8 | WP_036832355.1 | -